# Graft-versus-host disease - Ochotona princeps (American pika)
KEGG pathway opi05332
Organism: Ochotona princeps (American pika) (Eukaryotes > Animals > Mammals > Lagomorpha)
Projected from a reference pathway through KEGG orthologs, so not all of it need apply to this organism.
Class: Human Diseases > Immune disease

## Interactions and regulation (reference wiring, genes placed by orthology)
  Key: -> activation, -| inhibition, => induced expression, =| repressed expression, --- binding, -+- dissociation, ..> indirect effect, -/- lost interaction, ... state change.
  FASLG -> FAS
  CD80/CD86 -> CD28
  101518025 [MHC1] group (101518025 [MHC1], 101519479 [MHC1], 101519729 [MHC1], 101519974 [MHC1], 101520226 [MHC1], 101520475 [MHC1], 101520712 [MHC1], 101520958 [MHC1], 101523650 [MHC1], 101523895 [MHC1], 101524843 [MHC1], 101525080 [MHC1], 101525155 [MHC1], 101527525 [MHC1], 101531661 [MHC1], 101533457 [MHC1], 101533688 [MHC1], 101534182 [MHC1], 101534674 [MHC1], 101535416 [MHC1]) -/- KLRD1

## Genes
  101518542: LOW QUALITY PROTEIN: granzyme B(G,H) [K01353; EC 3.4.21.79]
  TNF (101525561): tumor necrosis factor isoform X2 [K03156]
  IL1A (101534324): interleukin-1 alpha [K04383]
  FASLG (101528266): tumor necrosis factor ligand superfamily member 6 [K04389]
  FAS (101528938): tumor necrosis factor receptor superfamily member 6 [K04390]
  IL1B (101529213): interleukin-1 beta [K04519]
  IFNG (101517557): interferon gamma [K04687]
  IL6 (101531329): interleukin-6 precursor [K05405]
  CD80 (101527529): T-lymphocyte activation antigen CD80 [K05412]
  CD86 (101525081): T-lymphocyte activation antigen CD86 [K05413]
  IL2 (101519556): interleukin-2 [K05429]
  CD28 (101517944): T-cell-specific surface glycoprotein CD28 [K06470]
  KLRD1 (101525866): killer cell lectin-like receptor subfamily D member 1 [K06516]
  101518025: RLA class I histocompatibility antigen, alpha chain 11/11-like [K06751]
  101519479: class I histocompatibility antigen, Gogo-B*0101 alpha chain-like isoform X1 [K06751]
  101519729: H-2 class I histocompatibility antigen, Q9 alpha chain-like [K06751]
  101519974: H-2 class I histocompatibility antigen, Q9 alpha chain-like [K06751]
  101520226: class I histocompatibility antigen, Gogo-B*0103 alpha chain-like [K06751]
  101520475: LOW QUALITY PROTEIN: putative HLA class I histocompatibility antigen, alpha chain H [K06751]
  101520712: putative HLA class I histocompatibility antigen, alpha chain H [K06751]
  101520958: patr class I histocompatibility antigen, B-2 alpha chain-like [K06751]
  101523650: HLA class I histocompatibility antigen, alpha chain G-like [K06751]
  101523895: class I histocompatibility antigen, Gogo-B*0103 alpha chain-like isoform X1 [K06751]
  101524843: HLA class I histocompatibility antigen, A alpha chain-like [K06751]
  101525080: HLA class I histocompatibility antigen, A alpha chain-like [K06751]
  101525155: class I histocompatibility antigen, Gogo-B*0103 alpha chain-like isoform X2 [K06751]
  101527525: patr class I histocompatibility antigen, A-2 alpha chain-like [K06751]
  101531661: H-2 class I histocompatibility antigen, Q10 alpha chain-like [K06751]
  101533457: RLA class I histocompatibility antigen, alpha chain 11/11-like [K06751]
  101533688: HLA class I histocompatibility antigen, B alpha chain-like [K06751]
  101534182: HLA class I histocompatibility antigen, B alpha chain-like isoform X1 [K06751]
  101534674: HLA class I histocompatibility antigen, A alpha chain-like isoform X1 [K06751]
  101535416: HLA class I histocompatibility antigen, B alpha chain-like [K06751]
  101516124: HLA class II histocompatibility antigen, DP beta 1 chain-like [K06752]
  101516365: HLA class II histocompatibility antigen, DP alpha 1 chain-like [K06752]
  101532154: mamu class II histocompatibility antigen, DR alpha chain [K06752]
  101532394: HLA class II histocompatibility antigen, DQ beta 1 chain-like [K06752]
  101533271: H-2 class II histocompatibility antigen, E-S beta chain-like [K06752]
  101533349: RLA class II histocompatibility antigen, DP alpha-1 chain [K06752]
  101533755: LOW QUALITY PROTEIN: HLA class II histocompatibility antigen, DRB1 beta chain-like [K06752]
  101534001: HLA class II histocompatibility antigen, DR beta 3 chain-like [K06752]
  101534727: H-2 class II histocompatibility antigen, E-S beta chain-like [K06752]
  101534971: SLA class II histocompatibility antigen, DQ haplotype D alpha chain [K06752]
  101535219: HLA class II histocompatibility antigen, DO beta chain [K06752]
  101536192: HLA class II histocompatibility antigen, DM beta chain [K06752]
  101536435: HLA class II histocompatibility antigen, DM alpha chain [K06752]
  101536688: HLA class II histocompatibility antigen, DO alpha chain [K06752]
  PRF1 (101520330): perforin-1 [K07818]
